Pyruvate metabolism in Methylomicrobium alcaliphilum 20Z
Subsystem of EMBL GEMs Methylomicrobium alcaliphilum 20Z, a genome-scale metabolic model of Methylomicrobium alcaliphilum 20Z. It holds 6 reactions and 6 genes.
The model file names no subsystems; reactions are grouped by the subsystem or pathway that their identifiers have in BiGG, VMH, KEGG or MetaCyc, so a group may be only a fragment of its pathway.

1. Acetate kinase (ACKr), EC 2.7.2.15
   Acetate + ATP ⇌ Acetyl phosphate + ADP  (cytosol)
   Genes: WP_014149283.1

2. Phosphotransacetylase (PTAr), EC 2.3.1.8
   Acetyl-CoA + Phosphate ⇌ Acetyl phosphate + CoA  (cytosol)
   Genes: WP_014148804.1

3. Acetyl-CoA synthetase (ACS), EC 6.2.1.1
   Acetate + ATP + CoA → Acetyl-CoA + AMP + Diphosphate  (cytosol)
   Genes: WP_014149294.1

4. Alcohol dehydrogenase (ethanol) (ALCD2x), EC 1.1.1.71
   Ethanol + NAD+ ⇌ Acetaldehyde + H+ + NADH  (cytosol)
   Genes: WP_014147217.1

5. D-Lactaldehyde NAD+ oxidoreductase (glutathione-formylating) (LALDO)
   Reduced glutathione + D-Lactaldehyde + NAD+ ⇌ H+ + (R)-S-Lactoylglutathione + NADH  (cytosol)
   Genes: WP_014147217.1

6. Oxaloacetate decarboxylase (OAADC), EC 4.1.1.3
   H+ + Oxaloacetate → CO2 + Pyruvate  (cytosol)
   Genes: WP_014147847.1 or WP_014148802.1

Genes: WP_014149283.1, WP_014149294.1, WP_014147217.1, WP_014147847.1, WP_014148802.1, WP_014148804.1